Pathway: Lysine biosynthesis - Allosphingosinicella flava
KEGG pathway sflv00300
Organism: Allosphingosinicella flava (Prokaryotes > Bacteria > Alphaproteobacteria > Allosphingosinicella)
Derived from the reference map by orthology, which does not show that the pathway is active here.
Class: Metabolism > Amino acid metabolism

Lysine biosynthesis, succinyl-DAP pathway, aspartate => lysine (module M00016, complete in this genome):
1) L-Aspartate => 4-Phospho-L-aspartate. ATP + L-Aspartate <=> ADP + 4-Phospho-L-aspartate (R00480, EC 2.7.2.4). Catalysed by aspartate kinase: IC614_11635.
2) 4-Phospho-L-aspartate => L-Aspartate 4-semialdehyde. L-Aspartate 4-semialdehyde + Orthophosphate + NADP+ <=> 4-Phospho-L-aspartate + NADPH + H+ (R02291, EC 1.2.1.11). Catalysed by aspartate-semialdehyde dehydrogenase: IC614_04170.
3) L-Aspartate 4-semialdehyde => (2S,4S)-4-Hydroxy-2,3,4,5-tetrahydrodipicolinate. L-Aspartate 4-semialdehyde + Pyruvate <=> (2S,4S)-4-Hydroxy-2,3,4,5-tetrahydrodipicolinate + H2O (R10147, EC 4.3.3.7). Catalysed by 4-hydroxy-tetrahydrodipicolinate synthase: IC614_03475.
4) (2S,4S)-4-Hydroxy-2,3,4,5-tetrahydrodipicolinate => 2,3,4,5-Tetrahydrodipicolinate. 2,3,4,5-Tetrahydrodipicolinate + NAD+ + H2O <=> (2S,4S)-4-Hydroxy-2,3,4,5-tetrahydrodipicolinate + NADH + H+ (R04198, EC 1.17.1.8). Catalysed by 4-hydroxy-tetrahydrodipicolinate reductase: IC614_06090. Alternatively: 2,3,4,5-Tetrahydrodipicolinate + NADP+ + H2O <=> (2S,4S)-4-Hydroxy-2,3,4,5-tetrahydrodipicolinate + NADPH + H+ (R04199, EC 1.17.1.8). Catalysed by 4-hydroxy-tetrahydrodipicolinate reductase: IC614_06090.
5) 2,3,4,5-Tetrahydrodipicolinate => N-Succinyl-2-L-amino-6-oxoheptanedioate. Succinyl-CoA + 2,3,4,5-Tetrahydrodipicolinate + H2O <=> CoA + N-Succinyl-2-L-amino-6-oxoheptanedioate (R04365, EC 2.3.1.117). Catalysed by 2,3,4,5-tetrahydropyridine-2,6-dicarboxylate N-succinyltransferase: dapD (IC614_09935).
6) N-Succinyl-2-L-amino-6-oxoheptanedioate <=> N-Succinyl-LL-2,6-diaminoheptanedioate. N-Succinyl-LL-2,6-diaminoheptanedioate + 2-Oxoglutarate <=> N-Succinyl-2-L-amino-6-oxoheptanedioate + L-Glutamate (R04475, EC 2.6.1.17). Catalysed by acetylornithine/N-succinyldiaminopimelate aminotransferase: IC614_05270.
7) N-Succinyl-LL-2,6-diaminoheptanedioate => LL-2,6-Diaminoheptanedioate. N-Succinyl-LL-2,6-diaminoheptanedioate + H2O <=> Succinate + LL-2,6-Diaminoheptanedioate (R02734, EC 3.5.1.18). Catalysed by succinyl-diaminopimelate desuccinylase: dapE (IC614_02375).
8) LL-2,6-Diaminoheptanedioate <=> meso-2,6-Diaminoheptanedioate (R02735, EC 5.1.1.7). Catalysed by diaminopimelate epimerase: IC614_04225.
9) meso-2,6-Diaminoheptanedioate => L-Lysine. meso-2,6-Diaminoheptanedioate <=> L-Lysine + CO2 (R00451, EC 4.1.1.20). Catalysed by diaminopimelate decarboxylase: lysA (IC614_01385), IC614_03270.

Further reactions:
- meso-2,6-Diaminoheptanedioate => UDP-N-acetylmuramoyl-L-alanyl-gamma-D-glutamyl-meso-2,6-diaminopimelate. ATP + UDP-N-acetylmuramoyl-L-alanyl-D-glutamate + meso-2,6-Diaminoheptanedioate <=> ADP + Orthophosphate + UDP-N-acetylmuramoyl-L-alanyl-gamma-D-glutamyl-meso-2,6-diaminopimelate (R02788, EC 6.3.2.13). Catalysed by UDP-N-acetylmuramoyl-L-alanyl-D-glutamate--2,6-diaminopimelate ligase: IC614_06695.
- UDP-N-acetylmuramoyl-L-alanyl-gamma-D-glutamyl-meso-2,6-diaminopimelate => UDP-N-acetylmuramoyl-L-alanyl-D-glutamyl-6-carboxy-L-lysyl-D-alanyl-D-alanine. ATP + UDP-N-acetylmuramoyl-L-alanyl-gamma-D-glutamyl-meso-2,6-diaminopimelate + D-Alanyl-D-alanine <=> ADP + Orthophosphate + UDP-N-acetylmuramoyl-L-alanyl-D-glutamyl-6-carboxy-L-lysyl-D-alanyl-D-alanine (R04617, EC 6.3.2.10). Catalysed by UDP-N-acetylmuramoyl-tripeptide--D-alanyl-D-alanine ligase: IC614_06690.

Modules complete in this genome:
- Lysine biosynthesis, succinyl-DAP pathway, aspartate => lysine (M00016)
